Organism: Aspergillus saccharolyticus JOP 1030-1. Proteins placed by automatic annotation (unreviewed entries).

Other members. Genes: BP01DRAFT_416300 (A0A318ZCA4), BP01DRAFT_289239 (A0A318ZQ44), BP01DRAFT_380712 (A0A318ZU29)

Pathway: oxidative phosphorylation (energy metabolism) in Aspergillus saccharolyticus JOP 1030-1.
